Pathway: beta-Alanine metabolism - Mycobacterium kiyosense
KEGG pathway mky00410
Organism: Mycobacterium kiyosense (Prokaryotes > Bacteria > Actinomycetota > Mycobacterium)
The steps and any description are KEGG's general ones. This genome's genes are matched to them by orthology.
Class: Metabolism > Metabolism of other amino acids

## Reactions
- Propanoyl-CoA <=> Propenoyl-CoA. Electron-transferring flavoprotein + Propanoyl-CoA <=> Reduced electron-transferring flavoprotein + Propenoyl-CoA (R04432, EC 1.3.8.1). Catalysed by butyryl-CoA dehydrogenase: bcd2 (IWGMT90018_45970).
- Propanoyl-CoA <=> Propenoyl-CoA. Propanoyl-CoA + Oxygen <=> Propenoyl-CoA + Hydrogen peroxide (R12356, EC 1.3.3.6). Catalysed by acyl-CoA oxidase: IWGMT90018_21810.
- Propenoyl-CoA <=> 3-Hydroxypropionyl-CoA. 3-Hydroxypropionyl-CoA <=> Propenoyl-CoA + H2O (R03045, EC 4.2.1.17). Catalysed by enoyl-CoA hydratase: echA8 (IWGMT90018_50640), IWGMT90018_47620, echA12 (IWGMT90018_34990), echA17 (IWGMT90018_17810); 3-hydroxyacyl-CoA dehydrogenase / enoyl-CoA hydratase / 3-hydroxybutyryl-CoA epimerase: fadB (IWGMT90018_53630).
- 3-Oxopropanoate => Acetyl-CoA. 3-Oxopropanoate + CoA + NAD+ <=> Acetyl-CoA + CO2 + NADH + H+ (R00705, EC 1.2.1.18, 1.2.1.27). Catalysed by malonate-semialdehyde dehydrogenase (acetylating) / methylmalonate-semialdehyde dehydrogenase: mmsA (IWGMT90018_10750).
- 3-Oxopropanoate => Acetyl-CoA. 3-Oxopropanoate + CoA + NADP+ <=> Acetyl-CoA + CO2 + NADPH + H+ (R00706, EC 1.2.1.18). Catalysed by malonate-semialdehyde dehydrogenase (acetylating) / methylmalonate-semialdehyde dehydrogenase: mmsA.
- beta-Alanine <=> 3-Oxopropanoate. beta-Alanine + 2-Oxoglutarate <=> 3-Oxopropanoate + L-Glutamate (R00908, EC 2.6.1.19). Catalysed by 4-aminobutyrate aminotransferase / (S)-3-amino-2-methylpropionate transaminase / 5-aminovalerate transaminase: gabT (IWGMT90018_36690).
- beta-Alanine => Pantothenate. ATP + (R)-Pantoate + beta-Alanine <=> AMP + Diphosphate + Pantothenate (R02473, EC 6.3.2.1). Catalysed by pantoate--beta-alanine ligase: panC (IWGMT90018_57980).
- L-Aspartate => beta-Alanine. L-Aspartate <=> beta-Alanine + CO2 (R00489, EC 4.1.1.11, 4.1.1.15). Catalysed by aspartate 1-decarboxylase: IWGMT90018_57970; glutamate decarboxylase: gadB (IWGMT90018_11130).
- 3-Aminopropanal => beta-Alanine. 3-Aminopropanal + NAD+ + H2O <=> beta-Alanine + NADH + H+ (R00904, EC 1.2.1.3). Catalysed by aldehyde dehydrogenase (NAD+): IWGMT90018_54010, IWGMT90018_56050, IWGMT90018_03720, IWGMT90018_04910, IWGMT90018_15920, IWGMT90018_41180, IWGMT90018_45320, IWGMT90018_45360, IWGMT90018_47090, IWGMT90018_48670, aldA (IWGMT90018_49400).
- 4-Aminobutyraldehyde => 4-Aminobutanoate. 4-Aminobutyraldehyde + NAD+ + H2O <=> 4-Aminobutanoate + NADH + H+ (R02549, EC 1.2.1.3). Catalysed by aldehyde dehydrogenase (NAD+): IWGMT90018_54010, IWGMT90018_56050, IWGMT90018_03720, IWGMT90018_04910, IWGMT90018_15920, IWGMT90018_41180, IWGMT90018_45320, IWGMT90018_45360, IWGMT90018_47090, IWGMT90018_48670, aldA.

## Compounds on the reference map, across all species
Acetyl-CoA; L-Aspartate; Malonyl-CoA; beta-Alanine; Propanoyl-CoA; Uracil; L-Histidine; 3-Oxopropanoate; Spermidine; 4-Aminobutanoate; Malonate; Carnosine; 5,6-Dihydrouracil; 4-Aminobutyraldehyde; Spermine; Propynoate; Pantothenate; Propenoyl-CoA; 1,3-Diaminopropane; 3-Hydroxypropanoate; N-Acetyl-beta-alanine; beta-Alanyl-N(pi)-methyl-L-histidine; beta-Alanyl-CoA; 3-Ureidopropionate; D-4'-Phosphopantothenate; Quinolinate; beta-Alanyl-L-arginine; beta-Alanyl-L-lysine; 3-Aminopropanal; 3-Hydroxypropionyl-CoA; beta-Nitropropanoate; 3-Aminopropiononitrile

## Related pathways
- Fatty acid biosynthesis; Pyrimidine metabolism; Alanine, aspartate and glutamate metabolism; Arginine and proline metabolism; Cyanoamino acid metabolism; Propanoate metabolism; Pantothenate and CoA biosynthesis
